Pathway: Carbapenem biosynthesis - Amycolatopsis rhabdoformis
KEGG pathway arhd00332
Organism: Amycolatopsis rhabdoformis (Prokaryotes > Bacteria > Actinomycetota > Amycolatopsis)
Projected from a reference pathway through KEGG orthologs, so not all of it need apply to this organism.
Only part of this genome's gene assignments is listed here.
Class: Metabolism > Biosynthesis of other secondary metabolites

[Reactions]
L-Glutamate => L-Glutamyl 5-phosphate. ATP + L-Glutamate <=> ADP + L-Glutamyl 5-phosphate (R00239, EC 2.7.2.11). Catalysed by glutamate 5-kinase: proB (VSH64_22910).
